# D-Amino acid metabolism - Roseinatronobacter bogoriensis subsp. barguzinensis
KEGG pathway rbg00470
Organism: Roseinatronobacter bogoriensis subsp. barguzinensis (Prokaryotes > Bacteria > Alphaproteobacteria > Roseinatronobacter)
Derived from the reference map by orthology, which does not show that the pathway is active here.
Class: Metabolism > Metabolism of other amino acids

Reactions:
D-Ornithine <=> 5-Amino-2-oxopentanoic acid. D-Ornithine + 2-Oxo acid <=> 5-Amino-2-oxopentanoic acid + D-Amino acid (R02459, EC 2.6.1.21). Catalysed by D-alanine transaminase: BG454_02040.
D-Arginine <=> 5-Guanidino-2-oxopentanoate. D-Arginine + 2-Oxo acid <=> 5-Guanidino-2-oxopentanoate + D-Amino acid (R02924, EC 2.6.1.21). Catalysed by D-alanine transaminase: BG454_02040.
L-Alanine <=> D-Alanine (R00401, EC 5.1.1.1). Catalysed by alanine racemase: alr (BG454_04870).
D-Alanine <=> Pyruvate. D-Alanine + 2-Oxoglutarate <=> Pyruvate + D-Glutamate (R01148, EC 2.6.1.21). Catalysed by D-alanine transaminase: BG454_02040.
D-Alanine => D-Alanyl-D-alanine. ATP + 2 D-Alanine <=> ADP + Orthophosphate + D-Alanyl-D-alanine (R01150, EC 6.3.2.4). Catalysed by D-alanine-D-alanine ligase: BG454_08960.
D-Alanine <=> Pyruvate. D-Amino acid + Pyruvate <=> 2-Oxo acid + D-Alanine (R01344, EC 2.6.1.21). Catalysed by D-alanine transaminase: BG454_02040.
D-Glutamine => D-Glutamate. D-Glutamine + H2O <=> D-Glutamate + Ammonia (R01579, EC 3.5.1.2). Catalysed by phosphoribosylformylglycinamidine synthase subunit PurQ / glutaminase: BG454_09760.
D-Glutamate => UDP-N-acetylmuramoyl-L-alanyl-D-glutamate. ATP + UDP-N-acetylmuramoyl-L-alanine + D-Glutamate <=> ADP + Orthophosphate + UDP-N-acetylmuramoyl-L-alanyl-D-glutamate (R02783, EC 6.3.2.9). Catalysed by UDP-N-acetylmuramoylalanine--D-glutamate ligase: BG454_06210.
D-Glutamate => N-Acetyl-D-glutamate. D-Glutamate + Acetyl-CoA <=> N-Acetyl-D-glutamate + CoA (R13096, EC 2.3.1.-). Catalysed by D-glutamate N-acetyltransferase: BG454_16115, BG454_02055.
N-Acetyl-D-glutamate <=> N-Acetyl-L-glutamate (R13097, EC 5.1.1.25). Catalysed by L-Ala-D/L-Glu epimerase / N-acetyl-D-glutamate racemase: BG454_16110, BG454_02050.
L-Glutamate <=> D-Glutamate (R00260, EC 5.1.1.3). Catalysed by glutamate racemase: BG454_15155.
D-Phenylalanine <=> Phenylpyruvate. D-Phenylalanine + 2-Oxoglutarate <=> Phenylpyruvate + D-Glutamate (R01582, EC 2.6.1.21). Catalysed by D-alanine transaminase: BG454_02040.
LL-2,6-Diaminoheptanedioate <=> meso-2,6-Diaminoheptanedioate (R02735, EC 5.1.1.7). Catalysed by diaminopimelate epimerase: BG454_05485.
meso-2,6-Diaminoheptanedioate => L-Lysine. meso-2,6-Diaminoheptanedioate <=> L-Lysine + CO2 (R00451, EC 4.1.1.20). Catalysed by diaminopimelate decarboxylase: lysA (BG454_15520).
D-Lysine => 6-Amino-2-oxohexanoate. D-Lysine + 2-Oxo acid <=> 6-Amino-2-oxohexanoate + D-Amino acid (R02851, EC 2.6.1.21). Catalysed by D-alanine transaminase: BG454_02040.
